Glycolysis / Gluconeogenesis - Gordonia polyisoprenivorans
KEGG pathway gpo00010
Organism: Gordonia polyisoprenivorans (Prokaryotes > Bacteria > Actinomycetota > Gordonia)
Genes are placed on KEGG's reference pathway by orthology. The organism may not use every step.
Class: Metabolism > Carbohydrate metabolism

Glycolysis is the process of converting glucose into pyruvate and generating small amounts of ATP (energy) and NADH (reducing power). It is a central pathway that produces important precursor metabolites: six-carbon compounds of glucose-6P and fructose-6P and three-carbon compounds of glycerone-P, glyceraldehyde-3P, glycerate-3P, phosphoenolpyruvate, and pyruvate. Acetyl-CoA, another important precursor metabolite, is produced by oxidative decarboxylation of pyruvate. When the enzyme genes of this pathway are examined in completely sequenced genomes, the reaction steps of three-carbon compounds from glycerone-P to pyruvate form a conserved core module, which is found in almost all organisms and which sometimes contains operon structures in bacterial genomes. Gluconeogenesis is a synthesis pathway of glucose from noncarbohydrate precursors. It is essentially a reversal of glycolysis with minor variations of alternative paths.

Glycolysis (Embden-Meyerhof pathway), glucose => pyruvate (module M00001, complete in this genome)
(1) alpha-D-Glucose => alpha-D-Glucose 6-phosphate. ATP + alpha-D-Glucose <=> ADP + alpha-D-Glucose 6-phosphate (R01786, EC 2.7.1.2). Catalysed by glucokinase: glkA (GPOL_c27990). Alternatively: Polyphosphate + alpha-D-Glucose <=> Polyphosphate + alpha-D-Glucose 6-phosphate (R02189, EC 2.7.1.63). Catalysed by polyphosphate glucokinase: ppgK (GPOL_c21420).
(2) alpha-D-Glucose 6-phosphate <=> D-Fructose 6-phosphate (R13199, EC 5.3.1.9). Catalysed by glucose-6-phosphate isomerase: pgi (GPOL_c38430).
(3) D-Fructose 6-phosphate => D-Fructose 1,6-bisphosphate. ATP + D-Fructose 6-phosphate <=> ADP + D-Fructose 1,6-bisphosphate (R00756, EC 2.7.1.11). Catalysed by 6-phosphofructokinase 2: GPOL_c38350; ATP-dependent phosphofructokinase / diphosphate-dependent phosphofructokinase: pfp (GPOL_c30220).
(4) D-Fructose 1,6-bisphosphate <=> Glycerone phosphate + D-Glyceraldehyde 3-phosphate (R01068, EC 4.1.2.13). Catalysed by fructose-bisphosphate aldolase, class II: fba (GPOL_c43890).
(5) Glycerone phosphate <=> D-Glyceraldehyde 3-phosphate. D-Glyceraldehyde 3-phosphate <=> Glycerone phosphate (R01015, EC 5.3.1.1). Catalysed by triosephosphate isomerase (TIM): tpiA (GPOL_c22760).
(6) D-Glyceraldehyde 3-phosphate <=> 3-Phospho-D-glyceroyl phosphate. D-Glyceraldehyde 3-phosphate + Orthophosphate + NAD+ <=> 3-Phospho-D-glyceroyl phosphate + NADH + H+ (R01061, EC 1.2.1.12). Catalysed by glyceraldehyde 3-phosphate dehydrogenase (phosphorylating): gapA (GPOL_c22740).
(7) 3-Phospho-D-glyceroyl phosphate <=> 3-Phospho-D-glycerate. ATP + 3-Phospho-D-glycerate <=> ADP + 3-Phospho-D-glyceroyl phosphate (R01512, EC 2.7.2.3). Catalysed by phosphoglycerate kinase: pgk (GPOL_c22750).
(8) 3-Phospho-D-glycerate <=> 2-Phospho-D-glycerate. 2-Phospho-D-glycerate <=> 3-Phospho-D-glycerate (R01518, EC 5.4.2.11). Catalysed by 2,3-bisphosphoglycerate-dependent phosphoglycerate mutase: gpmA (GPOL_c10270).
(9) 2-Phospho-D-glycerate <=> Phosphoenolpyruvate. 2-Phospho-D-glycerate <=> Phosphoenolpyruvate + H2O (R00658, EC 4.2.1.11). Catalysed by enolase 1/2/3: eno (GPOL_c14260).
(10) Phosphoenolpyruvate => Pyruvate. ATP + Pyruvate <=> ADP + Phosphoenolpyruvate (R00200, EC 2.7.1.40). Catalysed by pyruvate kinase: pyk (GPOL_c27000).

Gluconeogenesis, oxaloacetate => fructose-6P (module M00003, complete in this genome)
(1) Oxaloacetate => Phosphoenolpyruvate. GTP + Oxaloacetate <=> GDP + Phosphoenolpyruvate + CO2 (R00431, EC 4.1.1.32). Catalysed by phosphoenolpyruvate carboxykinase (GTP): pckG (GPOL_c05710). Alternatively: ITP + Oxaloacetate <=> IDP + Phosphoenolpyruvate + CO2 (R00726, EC 4.1.1.32). Catalysed by phosphoenolpyruvate carboxykinase (GTP): pckG.
(2) Phosphoenolpyruvate <=> 2-Phospho-D-glycerate. Reaction R00658 (eno), as in step 9 of module M00001.
(3) 2-Phospho-D-glycerate <=> 3-Phospho-D-glycerate. Reaction R01518 (gpmA), as in step 8 of module M00001.
(4) 3-Phospho-D-glycerate <=> 3-Phospho-D-glyceroyl phosphate. Reaction R01512 (pgk), as in step 7 of module M00001.
(5) 3-Phospho-D-glyceroyl phosphate <=> D-Glyceraldehyde 3-phosphate. Reaction R01061 (gapA), as in step 6 of module M00001.
(6) D-Glyceraldehyde 3-phosphate <=> Glycerone phosphate. Reaction R01015 (tpiA), as in step 5 of module M00001.
(7) Glycerone phosphate + D-Glyceraldehyde 3-phosphate <=> D-Fructose 1,6-bisphosphate. Reaction R01068 (fba), as in step 4 of module M00001.
(8) D-Fructose 1,6-bisphosphate => D-Fructose 6-phosphate. D-Fructose 1,6-bisphosphate + H2O <=> D-Fructose 6-phosphate + Orthophosphate (R00762, EC 3.1.3.11). Catalysed by fructose-1,6-bisphosphatase II: glpX (GPOL_c15690).

Pyruvate oxidation, pyruvate => acetyl-CoA (module M00307, complete in this genome)
(1) Pyruvate + Thiamin diphosphate => 2-(alpha-Hydroxyethyl)thiamine diphosphate. Pyruvate + Thiamin diphosphate <=> 2-(alpha-Hydroxyethyl)thiamine diphosphate + CO2 (R00014, EC 1.2.4.1). Catalysed by pyruvate dehydrogenase E1 component: GPOL_c03000, aceE (GPOL_c28830).
(2) 2-(alpha-Hydroxyethyl)thiamine diphosphate + Enzyme N6-(lipoyl)lysine <=> [Dihydrolipoyllysine-residue acetyltransferase] S-acetyldihydrolipoyllysine + Thiamin diphosphate (R03270, EC 1.2.4.1). Catalysed by pyruvate dehydrogenase E1 component: GPOL_c03000, aceE.
(3) [Dihydrolipoyllysine-residue acetyltransferase] S-acetyldihydrolipoyllysine <=> Acetyl-CoA + Enzyme N6-(dihydrolipoyl)lysine. Acetyl-CoA + Enzyme N6-(dihydrolipoyl)lysine <=> CoA + [Dihydrolipoyllysine-residue acetyltransferase] S-acetyldihydrolipoyllysine (R02569, EC 2.3.1.12). Catalysed by pyruvate dehydrogenase E2 component (dihydrolipoyllysine-residue acetyltransferase): dltA (GPOL_c28340).
- Alternative to steps 1-3: Pyruvate => Acetyl-CoA. Pyruvate + CoA + NAD+ <=> Acetyl-CoA + CO2 + NADH + H+ (R00209, EC 1.2.1.104). Catalysed by pyruvate dehydrogenase E1 component: GPOL_c03000, aceE; dihydrolipoyl dehydrogenase: GPOL_c09230; pyruvate dehydrogenase E2 component (dihydrolipoyllysine-residue acetyltransferase): dltA.
(4) Enzyme N6-(dihydrolipoyl)lysine <=> Enzyme N6-(lipoyl)lysine. Enzyme N6-(dihydrolipoyl)lysine + NAD+ <=> Enzyme N6-(lipoyl)lysine + NADH + H+ (R07618, EC 1.8.1.4). Catalysed by dihydrolipoyl dehydrogenase: GPOL_c09230.

Further reactions
- alpha-D-Glucose <=> beta-D-Glucose (R01602, EC 5.1.3.3). Catalysed by aldose 1-epimerase: GPOL_c32420.
- beta-D-Glucose => beta-D-Glucose 6-phosphate. ATP + beta-D-Glucose <=> ADP + beta-D-Glucose 6-phosphate (R01600, EC 2.7.1.2). Catalysed by glucokinase: glkA.
- beta-D-Glucose => beta-D-Glucose 6-phosphate. Polyphosphate + beta-D-Glucose <=> Polyphosphate + beta-D-Glucose 6-phosphate (R02187, EC 2.7.1.63). Catalysed by polyphosphate glucokinase: ppgK.
- alpha-D-Glucose 6-phosphate <=> beta-D-Glucose 6-phosphate (R02739, EC 5.1.3.15, 5.3.1.9). Catalysed by glucose-6-phosphate 1-epimerase: GPOL_c21860; glucose-6-phosphate isomerase: pgi.
- alpha-D-Glucose 6-phosphate <=> beta-D-Fructose 6-phosphate (R02740, EC 5.3.1.9). Catalysed by glucose-6-phosphate isomerase: pgi.
- D-Fructose 6-phosphate <=> D-Fructose 1,6-bisphosphate. Diphosphate + D-Fructose 6-phosphate <=> Orthophosphate + D-Fructose 1,6-bisphosphate (R00764, EC 2.7.1.90). Catalysed by ATP-dependent phosphofructokinase / diphosphate-dependent phosphofructokinase: pfp.
- Pyruvate <=> Phosphoenolpyruvate. ATP + Pyruvate + H2O <=> AMP + Phosphoenolpyruvate + Orthophosphate (R00199, EC 2.7.9.2). Catalysed by pyruvate, water dikinase: pps (GPOL_c48800).
- Pyruvate <=> Phosphoenolpyruvate. ATP + Pyruvate + Orthophosphate <=> AMP + Phosphoenolpyruvate + Diphosphate (R00206, EC 2.7.9.1). Catalysed by pyruvate, orthophosphate dikinase: ppdK1 (GPOL_c00610), ppdK2 (GPOL_c00830).
- Acetate => Acetyl-CoA. ATP + Acetate + CoA <=> AMP + Diphosphate + Acetyl-CoA (R00235, EC 6.2.1.1). Catalysed by acetyl-CoA synthetase: acsA1 (GPOL_c02530), acsA2 (GPOL_c07410), GPOL_c41810.
- Acetaldehyde <=> Acetate. Acetaldehyde + NAD+ + H2O <=> Acetate + NADH + H+ (R00710, EC 1.2.1.3). Catalysed by aldehyde dehydrogenase (NAD+): GPOL_c02580, dhaS1 (GPOL_c14710), GPOL_c37100, GPOL_c42530.
- (S)-Lactate <=> Pyruvate. (S)-Lactate + NAD+ <=> Pyruvate + NADH + H+ (R00703, EC 1.1.1.27). Catalysed by L-lactate dehydrogenase: ldh (GPOL_c38180).
- Ethanol <=> Acetaldehyde. Ethanol + NADP+ <=> Acetaldehyde + NADPH + H+ (R00746, EC 1.1.1.2). Catalysed by alcohol dehydrogenase (NADP+): adhC (GPOL_c44860).
- Ethanol <=> Acetaldehyde. Ethanol + NAD+ <=> Acetaldehyde + NADH + H+ (R00754, EC 1.1.1.1). Catalysed by S-(hydroxymethyl)glutathione dehydrogenase / alcohol dehydrogenase: adhB (GPOL_c28920); alcohol dehydrogenase, propanol-preferring: GPOL_c34050, GPOL_c48860.
- D-Glucose 1-phosphate <=> alpha-D-Glucose 6-phosphate (R00959, EC 5.4.2.2). Catalysed by phosphoglucomutase: pgm (GPOL_c32500).

Compounds on the reference map, across all species
Pyruvate; Acetyl-CoA; D-Glucose; Acetate; Oxaloacetate; Thiamin diphosphate; Phosphoenolpyruvate; Acetaldehyde; D-Fructose 6-phosphate; D-Glucose 1-phosphate; Glycerone phosphate; D-Glyceraldehyde 3-phosphate; (S)-Lactate; 3-Phospho-D-glycerate; beta-D-Glucose; 3-Phospho-D-glyceroyl phosphate; alpha-D-Glucose; D-Fructose 1,6-bisphosphate; Ethanol; 2-Phospho-D-glycerate; alpha-D-Glucose 6-phosphate; 2,3-Bisphospho-D-glycerate; beta-D-Glucose 6-phosphate; Salicin; 2-(alpha-Hydroxyethyl)thiamine diphosphate; Arbutin; Arbutin 6-phosphate; Salicin 6-phosphate; Enzyme N6-(lipoyl)lysine; Enzyme N6-(dihydrolipoyl)lysine; [Dihydrolipoyllysine-residue acetyltransferase] S-acetyldihydrolipoyllysine

Modules complete in this genome
- Glycolysis, core module involving three-carbon compounds (M00002)
- Gluconeogenesis, oxaloacetate => fructose-6P (M00003)
- Glycolysis (Embden-Meyerhof pathway), glucose => pyruvate (M00001)
- Pyruvate oxidation, pyruvate => acetyl-CoA (M00307)

Related pathways
- Citrate cycle (TCA cycle); Pentose phosphate pathway; Starch and sucrose metabolism; Pyruvate metabolism; Propanoate metabolism; Carbon fixation by Calvin cycle
